Lysine degradation in Lelliottia amnigena
Subsystem of Lelliottia_amnigena_S16_bc16__testmultiplegenomes_RAST_fbamodel_SEED_model (TheMEMOLab/SalmonMicrobialGenomeAtlas_SMGA), a genome-scale metabolic model of Lelliottia amnigena. It holds 3 reactions and 2 genes.
The model file names no subsystems; reactions are grouped by the subsystem or pathway that their identifiers have in BiGG, VMH, KEGG or MetaCyc, so a group may be only a fragment of its pathway.

1. L lysine carboxy lyase cadaverine forming, EC 4.1.1.18
   L-Lysine + H+ → CO2 + Cadaverine  (cytosol_0)
   Genes: Lelliottia_amnigena_S16_bc16__testmultiplegenomes.RAST.CDS.1580

2. 6-Amino-2-oxohexanoate cyclation
   2-Oxo-6-aminocaproate → H2O + H+ + delta1-Piperideine-2-carboxylate  (cytosol_0)
   Genes: unknown gene

3. L-Lysine 2,3-aminomutase, EC 5.4.3.2
   L-Lysine ⇌ L-beta-Lysine  (cytosol_0)
   Genes: Lelliottia_amnigena_S16_bc16__testmultiplegenomes.RAST.CDS.2014

Genes: Lelliottia_amnigena_S16_bc16__testmultiplegenomes.RAST.CDS.1580, Lelliottia_amnigena_S16_bc16__testmultiplegenomes.RAST.CDS.2014